DNA replication in Fluviicola taffensis DSM 16823

Class: Genetic information processing. Proteins placed by automatic annotation (unreviewed entries).

Member: ribonucleoside-diphosphate reductase (EC 1.17.4.1). Genes: Fluta_1807 (F2II87)
  a 2'-deoxyribonucleoside 5'-diphosphate + [thioredoxin]-disulfide + H2O = a ribonucleoside 5'-diphosphate + [thioredoxin]-dithiol [RHEA:23252]
Other members. Genes: Fluta_1806 (F2II86)
